One subsystem of 2497436.3 (emmamglass/ProbioticsAndWomensHealth), a genome-scale metabolic model of Enterobacter quasiroggenkampii: 8 reactions and 11 genes.
The model file names no subsystems; reactions are grouped by the subsystem or pathway that their identifiers have in BiGG, VMH, KEGG or MetaCyc, so a group may be only a fragment of its pathway.
The model names genes by KEGG entries, such as ern:BFV67_10290. These are probably homologs, not this organism's own genes.

1. Alcohol:Nad+ Oxidoreductase, EC 1.1.1.1
   (2-Naphthyl)methanol + NAD <=> 2-Naphthaldehyde + NADH + H+  (cytosol)
   Genes: ern:BFV67_10290 or acac:EYQ97_13520 or ern:BFV67_11150 or gfe:Gferi_05060 or reh:H16_B1699 or reh:H16_B0517 or hya:HY04AAS1_1631 or ebg:FAI37_16495 or lni:CWR52_12965 or trb:HB776_05105

2. 1-Hydroxymethylnaphthalene:Nad+ Oxidoreductase, EC 1.1.1.1
   1-Naphthalenemethanol + NAD <=> 1-Naphthaldehyde + NADH + H+  (cytosol)
   Genes: ern:BFV67_10290 or acac:EYQ97_13520 or ern:BFV67_11150 or gfe:Gferi_05060 or reh:H16_B1699 or reh:H16_B0517 or hya:HY04AAS1_1631 or ebg:FAI37_16495 or lni:CWR52_12965 or trb:HB776_05105

3. naphthalene,NADH:oxygen oxidoreductase (1,2-hydroxylating), EC 1.14.12.12
   2-Methylnaphthalene + NADH + O2 + H+ => cis-1,2-Dihydroxy-1,2-dihydro-7-methylnaphthalene + NAD  (cytosol)
   Genes: oan:Oant_4051

4. naphthalene,NADH:oxygen oxidoreductase (1,2-hydroxylating), EC 1.14.12.12
   1-Methylnaphthalene + NADH + O2 + H+ => cis-1,2-Dihydroxy-1,2-dihydro-8-methylnaphthalene + NAD  (cytosol)
   Genes: oan:Oant_4051

5. naphthalene,NADH:oxygen oxidoreductase (1,2-hydroxylating), EC 1.14.12.12
   NADH + O2 + H+ + (2-Naphthyl)methanol => cis-1,2-Dihydroxy-1,2-dihydro-7-hydroxymethylnaphthalene + NAD  (cytosol)
   Genes: oan:Oant_4051

6. Salicylate,Nadph:Oxygen Oxidoreductase (5-Hydroxylating), EC 1.14.13.-
   SALC + NADPH + O2 + H+ => Gentisate + H2O + NADP  (cytosol)
   Genes: oan:Oant_4051

7. rxn07523, EC 1.14.13.-, 1.14.13.172
   NADH + O2 + H+ + SALC => H2O + NAD + Gentisate  (cytosol)
   Genes: oan:Oant_4051

8. naphthalene,NADH:oxygen oxidoreductase (1,2-hydroxylating), EC 1.14.12.12
   Naphthalene + NADH + O2 + H+ => cis-1,2-Dihydronaphthalene-1,2-diol + NAD  (cytosol)
   Genes: oan:Oant_4051

Subsystem: Naphthalene degradation